Circadian rhythm - fly - Phocoena sinus (vaquita)
KEGG pathway psiu04711
Organism: Phocoena sinus (vaquita) (Eukaryotes > Animals > Mammals > Artiodactyla)
Genes are placed on KEGG's reference pathway by orthology. The organism may not use every step.
Class: Organismal Systems > Environmental adaptation

## Interactions and regulation (reference wiring, genes placed by orthology)
Key: -> activation, -| inhibition, => induced expression, =| repressed expression, --- binding, -+- dissociation, ..> indirect effect, -/- lost interaction, ... state change.
116760123 [CSNK1E] phosphorylates PER2
PER2 -> the complex of 116760123 [CSNK1E] + PER2
the complex of 116760123 [CSNK1E] + PER2 ... the complex of 116760123 [CSNK1E] + PER2
the complex of 116760123 [CSNK1E] + PER2 ... the complex of 116760123 [CSNK1E] + PER2
the complex of 116760123 [CSNK1E] + PER2 -| the complex of BMAL1 + CLOCK
the complex of BMAL1 + CLOCK => PER2; HLF
HLF => CLOCK; BMAL1
the complex of LSM12 + ATXN2/ATXN2L -> PER2 (indirect effect)

## Genes
CLOCK (116754341): circadian locomoter output cycles protein kaput isoform X1 [K02223; EC 2.3.1.48]
BMAL1 (116757709): aryl hydrocarbon receptor nuclear translocator-like protein 1 [K02296]
PER2 (116756885): period circadian protein 2 [K02633]
GSK3B (116752844): glycogen synthase kinase-3 beta isoform X1 [K03083; EC 2.7.11.26]
116760123: casein kinase I isoform X1 [K08960; EC 2.7.11.1]
HLF (116746332): hepatic leukemia factor isoform X1 [K09057]
ATXN2 (116738961): ataxin-2 [K23625]
ATXN2L (116740093): ataxin-2 [K23625]
LSM12 (116745905): protein LSM12 [K23643]
